# stress > biotic > signalling

Organism: Chlamydomonas reinhardtii
Source: MapMan bin assignment (MapMan 3, JGI v5.5)

Genes assigned to this bin (1):
- CHLRE_01g021450v5 (uncharacterized protein)

Identifier: 20.1.3
Parent bin: stress > biotic
